Coenzyme metabolism > thiamine pyrophosphate biosynthesis > thiazole biosynthesis
Triticum dicoccoides, MapMan bin assignment (PLAZA 5.0)

Identifier: 7.2.2
Parent bin: Coenzyme metabolism > thiamine pyrophosphate biosynthesis
Child terms with annotated genes: Coenzyme metabolism > thiamine pyrophosphate biosynthesis > thiazole biosynthesis > biosynthetic protein (Thi4) (3); Coenzyme metabolism > thiamine pyrophosphate biosynthesis > thiazole biosynthesis > hydoxyethylthiazole kinase (4)

Coenzyme metabolism > thiamine pyrophosphate biosynthesis > thiazole biosynthesis > biosynthetic protein (Thi4) (3):
LOC119281869, LOC119330895, LOC119338169

Coenzyme metabolism > thiamine pyrophosphate biosynthesis > thiazole biosynthesis > hydoxyethylthiazole kinase (4):
TRIDC3BG074900, TRIDC3AG066140, TRIDC3BG075160, TRIDC3AG066250
